Organism: Mus musculus (translated from human by orthology)
Evidence: text mining, prediction, high-throughput screens or automatic expansion of pathway diagrams; not curated as such by hand

Text-mined or predicted regulation:
- Transcription factors without a cited paper, each regulates transcription of [this gene product]: Cebpz, Irf3, Nr2c2, Tp73 [ReMap, DoRothEA confidence D]; Ctcf, E2f4, Ets1, Fos, Foxa1, Gata3, Hnf4a, Mitf, Stat1, Tfap2c [PAZAR, DoRothEA confidence D]

Target: Q9CQ90
Identifier: Q9CQ90
Protein name: Uncharacterized protein C9orf85 homolog